MapMan bin: Carbohydrate metabolism > fermentation > acetic acid biosynthesis > alcohol dehydrogenase (ADH)
Species: Eragrostis curvula
Database: MapMan bin assignment (PLAZA 5.0)
Identifier: 3.11.1.2
Parent bin: Carbohydrate metabolism > fermentation > acetic acid biosynthesis

Genes assigned to this bin (2):
- EJB05_28401
- EJB05_28402
